Pathway: Pyruvate metabolism - Podospora bellae-mahoneyi
KEGG pathway pbel00620
Organism: Podospora bellae-mahoneyi (Eukaryotes > Fungi > Ascomycetes > Sordariomycetes)
Derived from the reference map by orthology, which does not show that the pathway is active here.
Class: Metabolism > Carbohydrate metabolism

Pyruvate oxidation, pyruvate => acetyl-CoA (module M00307, complete in this genome):
1) Pyruvate + Thiamin diphosphate => 2-(alpha-Hydroxyethyl)thiamine diphosphate. Pyruvate + Thiamin diphosphate <=> 2-(alpha-Hydroxyethyl)thiamine diphosphate + CO2 (R00014, EC 1.2.4.1). Catalysed by pyruvate dehydrogenase E1 component subunit alpha: PDA1_2 (QC761_0110260); pyruvate dehydrogenase E1 component subunit beta: PDB1 (QC761_115800).
2) 2-(alpha-Hydroxyethyl)thiamine diphosphate + Enzyme N6-(lipoyl)lysine <=> [Dihydrolipoyllysine-residue acetyltransferase] S-acetyldihydrolipoyllysine + Thiamin diphosphate (R03270, EC 1.2.4.1). Catalysed by pyruvate dehydrogenase E1 component subunit alpha: PDA1_2; pyruvate dehydrogenase E1 component subunit beta: PDB1.
3) [Dihydrolipoyllysine-residue acetyltransferase] S-acetyldihydrolipoyllysine <=> Acetyl-CoA + Enzyme N6-(dihydrolipoyl)lysine. Acetyl-CoA + Enzyme N6-(dihydrolipoyl)lysine <=> CoA + [Dihydrolipoyllysine-residue acetyltransferase] S-acetyldihydrolipoyllysine (R02569, EC 2.3.1.12). Catalysed by pyruvate dehydrogenase E2 component (dihydrolipoyllysine-residue acetyltransferase): LAT1 (QC761_302310).
Alternative to steps 1-3: Pyruvate => Acetyl-CoA. Pyruvate + CoA + NAD+ <=> Acetyl-CoA + CO2 + NADH + H+ (R00209, EC 1.2.1.104). Catalysed by pyruvate dehydrogenase E1 component subunit alpha: PDA1_2; pyruvate dehydrogenase E1 component subunit beta: PDB1; dihydrolipoyl dehydrogenase: LPD1 (QC761_505810); pyruvate dehydrogenase E2 component (dihydrolipoyllysine-residue acetyltransferase): LAT1.
4) Enzyme N6-(dihydrolipoyl)lysine <=> Enzyme N6-(lipoyl)lysine. Enzyme N6-(dihydrolipoyl)lysine + NAD+ <=> Enzyme N6-(lipoyl)lysine + NADH + H+ (R07618, EC 1.8.1.4). Catalysed by dihydrolipoyl dehydrogenase: LPD1.

Further reactions:
(S)-Malate <=> Pyruvate + CO2. (S)-Malate + NADP+ <=> Pyruvate + CO2 + NADPH + H+ (R00216, EC 1.1.1.40). Catalysed by malate dehydrogenase (oxaloacetate-decarboxylating)(NADP+): QC761_211120.
Acetyl phosphate <=> Acetate. ATP + Acetate <=> ADP + Acetyl phosphate (R00315, EC 2.7.2.1). Catalysed by acetate kinase: QC761_113790.
Oxaloacetate <=> (S)-Malate. (S)-Malate + NAD+ <=> Oxaloacetate + NADH + H+ (R00342, EC 1.1.1.37). Catalysed by malate dehydrogenase: QC761_710620, MDH1 (QC761_302600).
Phosphoenolpyruvate => Pyruvate. ATP + Pyruvate <=> ADP + Phosphoenolpyruvate (R00200, EC 2.7.1.40). Catalysed by pyruvate kinase: PYK1 (QC761_503960).
Acetyl phosphate => Acetate. Acetyl phosphate + H2O <=> Acetate + Orthophosphate (R00317, EC 3.6.1.7). Catalysed by acylphosphatase: QC761_113510.
Acetyl-CoA => Acetate. Acetyl-CoA + H2O <=> CoA + Acetate (R00227, EC 3.1.2.1). Catalysed by acetyl-CoA hydrolase: ACH1 (QC761_310910).
Acetate <=> Acetyl adenylate. ATP + Acetate <=> Diphosphate + Acetyl adenylate (R00316, EC 6.2.1.1). Catalysed by acetyl-CoA synthetase: ACS2 (QC761_307380).
Acetyl adenylate <=> Acetyl-CoA. Acetyl adenylate + CoA <=> AMP + Acetyl-CoA (R00236, EC 6.2.1.1). Catalysed by acetyl-CoA synthetase: ACS2.
Acetyl-CoA => Acetoacetyl-CoA. 2 Acetyl-CoA <=> CoA + Acetoacetyl-CoA (R00238, EC 2.3.1.9). Catalysed by acetyl-CoA C-acetyltransferase: ERG10 (QC761_108990), QC761_601590.
Acetyl-CoA => (R)-2-Hydroxybutane-1,2,4-tricarboxylate. Acetyl-CoA + H2O + 2-Oxoglutarate <=> (R)-2-Hydroxybutane-1,2,4-tricarboxylate + CoA (R00271, EC 2.3.3.14). Catalysed by homocitrate synthase: LYS21 (QC761_404040).
Acetyl-CoA => (S)-Malate. (S)-Malate + CoA <=> Acetyl-CoA + H2O + Glyoxylate (R00472, EC 2.3.3.9). Catalysed by malate synthase: ACU9 (QC761_119310).
(S)-Malate <=> Pyruvate. (S)-Malate + NAD+ <=> Pyruvate + CO2 + NADH + H+ (R00214, EC 1.1.1.38). Catalysed by malate dehydrogenase (oxaloacetate-decarboxylating): MAE1 (QC761_100615).
Pyruvate => Oxaloacetate. ATP + Pyruvate + HCO3- <=> ADP + Orthophosphate + Oxaloacetate (R00344, EC 6.4.1.1). Catalysed by pyruvate carboxylase: PYC1 (QC761_108330).
Acetyl-CoA => Malonyl-CoA. ATP + Acetyl-CoA + HCO3- <=> ADP + Orthophosphate + Malonyl-CoA (R00742, EC 6.4.1.2). Catalysed by acetyl-CoA carboxylase / biotin carboxylase 1: ACC1 (QC761_703800).
Acetyl-CoA => alpha-Isopropylmalate. alpha-Isopropylmalate + CoA <=> Acetyl-CoA + 3-Methyl-2-oxobutanoic acid + H2O (R01213, EC 2.3.3.13). Catalysed by 2-isopropylmalate synthase: QC761_0024740, LEU4 (QC761_119640).
(R)-Lactate => Pyruvate. (R)-Lactate + 2 Ferricytochrome c <=> Pyruvate + 2 Ferrocytochrome c + 2 H+ (R00197, EC 1.1.2.4). Catalysed by D-lactate dehydrogenase (cytochrome): DLD1_1 (QC761_101800), DLD1_2 (QC761_119910), QC761_502940.
Pyruvate => (R)-Lactate. Pyruvate + (R)-2-Hydroxyglutarate <=> (R)-Lactate + 2-Oxoglutarate (R11593, EC 1.1.99.40). Catalysed by (R)-2-hydroxyglutarate---pyruvate transhydrogenase: DLD2 (QC761_709950).
Oxaloacetate <=> Phosphoenolpyruvate. ATP + Oxaloacetate <=> ADP + Phosphoenolpyruvate + CO2 (R00341, EC 4.1.1.49). Catalysed by phosphoenolpyruvate carboxykinase (ATP): PCK1 (QC761_403160).
Phosphoenolpyruvate => Pyruvate. Nucleoside triphosphate + Pyruvate <=> NDP + Phosphoenolpyruvate (R02320, EC 2.7.1.40). Catalysed by pyruvate kinase: PYK1.
(S)-Malate <=> Fumarate. (S)-Malate <=> Fumarate + H2O (R01082, EC 4.2.1.2). Catalysed by fumarate hydratase, class II: FUM1 (QC761_119320).
(S)-Lactate => Pyruvate. (S)-Lactate + 2 Ferricytochrome c <=> Pyruvate + 2 Ferrocytochrome c + 2 H+ (R00196, EC 1.1.2.3). Catalysed by L-lactate dehydrogenase (cytochrome): QC761_203390, QC761_605800.
(S)-Lactate => Acetate. (S)-Lactate + Oxygen <=> Acetate + CO2 + H2O (R00319, EC 1.13.12.4). Catalysed by lactate 2-monooxygenase: QC761_112590.
(S)-Lactate <=> Pyruvate. (S)-Lactate + NAD+ <=> Pyruvate + NADH + H+ (R00703, EC 1.1.1.27). Catalysed by L-lactate dehydrogenase: QC761_105390.
Ethanol <=> Acetaldehyde. Ethanol + NADP+ <=> Acetaldehyde + NADPH + H+ (R00746, EC 1.1.1.2). Catalysed by alcohol dehydrogenase (NADP+): QC761_704560, QC761_311270, QC761_409480.
Acetaldehyde <=> Acetate. Acetaldehyde + NAD+ + H2O <=> Acetate + NADH + H+ (R00710, EC 1.2.1.3). Catalysed by aldehyde dehydrogenase (NAD+): ALD2 (QC761_0104410), QC761_404550, ALD5 (QC761_604990).
Ethanol <=> Acetaldehyde. Ethanol + NAD+ <=> Acetaldehyde + NADH + H+ (R00754, EC 1.1.1.1). Catalysed by S-(hydroxymethyl)glutathione dehydrogenase / alcohol dehydrogenase: FDH1_1 (QC761_202190); alcohol dehydrogenase, propanol-preferring: ADH1_1 (QC761_122350), ADH1_2 (QC761_307460).
(R)-S-Lactoylglutathione => (R)-Lactate. (R)-S-Lactoylglutathione + H2O <=> Glutathione + (R)-Lactate (R01736, EC 3.1.2.6). Catalysed by hydroxyacylglutathione hydrolase: GLO2_1 (QC761_203540).
(R)-S-Lactoylglutathione <=> Methylglyoxal. (R)-S-Lactoylglutathione <=> Glutathione + Methylglyoxal (R02530, EC 4.4.1.5). Catalysed by lactoylglutathione lyase: GLO1 (QC761_409440).

Compounds on the reference map, across all species:
Pyruvate; Acetyl-CoA; Acetate; Oxaloacetate; Succinate; Formate; Thiamin diphosphate; Phosphoenolpyruvate; Malonyl-CoA; Acetaldehyde; Fumarate; (S)-Malate; (S)-Lactate; Acetyl phosphate; (R)-Lactate; Acetoacetyl-CoA; (S)-Lactaldehyde; Ethanol; Methylglyoxal; (R)-Lactaldehyde; (R)-2-Hydroxybutane-1,2,4-tricarboxylate; (R)-2-Ethylmalate; alpha-Isopropylmalate; Acetylenedicarboxylate; (R)-S-Lactoylglutathione; 2-Hydroxyethylenedicarboxylate; 2-(alpha-Hydroxyethyl)thiamine diphosphate; Acetyl adenylate; 2-Propylmalate; Enzyme N6-(lipoyl)lysine; Enzyme N6-(dihydrolipoyl)lysine; [Dihydrolipoyllysine-residue acetyltransferase] S-acetyldihydrolipoyllysine

Modules complete in this genome:
Pyruvate oxidation, pyruvate => acetyl-CoA (M00307)

Related pathways:
Glycolysis / Gluconeogenesis; Citrate cycle (TCA cycle); Fatty acid biosynthesis; Alanine, aspartate and glutamate metabolism; Glycine, serine and threonine metabolism; Valine, leucine and isoleucine biosynthesis; Lysine biosynthesis; Glyoxylate and dicarboxylate metabolism; Propanoate metabolism; Butanoate metabolism; Nicotinate and nicotinamide metabolism
